A KEGG organism pathway
Organism: Rahnella aquatilis CIP 78.65 = ATCC 33071 (Prokaryotes > Bacteria > Enterobacteria > Rahnella)
Derived from the reference map by orthology, which does not show that the pathway is active here.

Interactions and regulation (reference wiring, genes placed by orthology)
* Key: -> activation, -| inhibition, => induced expression, =| repressed expression, --- binding, -+- dissociation, ..> indirect effect, -/- lost interaction, ... state change.
* C18G peptide -> Rahaq2_2951 [phoQ]
* Rahaq2_2951 [phoQ] -> Rahaq2_2950 [phoP]
* Rahaq2_2950 [phoP] => Rahaq2_3499 [pagP]; Rahaq2_2853 [arnB]; Rahaq2_2852 [arnC]; Rahaq2_2851 [arnA]; Rahaq2_2850 [arnD]; Rahaq2_2849 [arnT]; Rahaq2_2848 [arnE]; Rahaq2_2847 [arnF]
* Rahaq2_0500 [basS] -> Rahaq2_0501 [basR]
* Rahaq2_0501 [basR] => Rahaq2_2853 [arnB]; Rahaq2_2852 [arnC]; Rahaq2_2851 [arnA]; Rahaq2_2850 [arnD]; Rahaq2_2849 [arnT]; Rahaq2_2848 [arnE]; Rahaq2_2847 [arnF]; Rahaq2_2643 [eptA]
* Rahaq2_2783 [sapA] --- Rahaq2_2784 [sapB]
* Rahaq2_2786 [sapD] --- Rahaq2_2784 [sapB]
* Rahaq2_2787 [sapF] --- Rahaq2_2785 [sapC]
* Rahaq2_0951 [cutF] -> Rahaq2_4447 [cpxA]
* Rahaq2_4447 [cpxA] -> Rahaq2_4446 [cpxR]
* Rahaq2_4446 [cpxR] => Rahaq2_0452 [amiABC]/Rahaq2_0899 [amiABC]/Rahaq2_1161 [amiABC]; Rahaq2_2112 [ldtA_B_C_E]/Rahaq2_2824 [ldtA_B_C_E]; Rahaq2_3729 [degP]; Rahaq2_0056 [dsbA]/Rahaq2_4511 [dsbA]; Rahaq2_0298 [PPIA]
* Rahaq2_0858 [acrA]/Rahaq2_2995 [acrA]/Rahaq2_3397 [acrA] --- Rahaq2_0857 [acrB]/Rahaq2_2994 [acrB]/Rahaq2_3398 [acrB]
* the complex of Rahaq2_0858 [acrA]/Rahaq2_2995 [acrA]/Rahaq2_3397 [acrA] + Rahaq2_0857 [acrB]/Rahaq2_2994 [acrB]/Rahaq2_3398 [acrB] --- Rahaq2_0651 [tolC]
* Rahaq2_0938 [lpxA]/Rahaq2_2642 [lpxA] -> KDO2-lipid A

Genes
* Rahaq2_2951: signal transduction histidine kinase [K07637; EC 2.7.13.3]
* Rahaq2_2950: response regulator with CheY-like receiver domain and winged-helix DNA-binding domain [K07660]
* Rahaq2_0101: putative membrane-associated, metal-dependent hydrolase [K12975; EC 2.7.8.42]
* Rahaq2_1444: putative membrane-associated, metal-dependent hydrolase [K12975; EC 2.7.8.42]
* Rahaq2_3499: Antimicrobial peptide resistance and lipid A acylation protein PagP [K12973; EC 2.3.1.251]
* Rahaq2_2853: putative PLP-dependent enzyme possibly involved in cell wall biogenesis [K07806; EC 2.6.1.87]
* Rahaq2_2852: glycosyl transferase [K10012; EC 2.4.2.53]
* Rahaq2_2851: methionyl-tRNA formyltransferase [K10011; EC 2.1.2.13, 1.1.1.305]
* Rahaq2_2850: putative xylanase/chitin deacetylase [K13014; EC 3.5.1.-]
* Rahaq2_2849: PMT family glycosyltransferase, 4-amino-4-deoxy-L-arabinose transferase [K07264; EC 2.4.2.43]
* Rahaq2_2848: EamA-like transporter family [K12962]
* Rahaq2_2847: EamA-like transporter family [K12963]
* Rahaq2_0500: signal transduction histidine kinase [K07643; EC 2.7.13.3]
* Rahaq2_0501: response regulator with CheY-like receiver domain and winged-helix DNA-binding domain [K07771]
* Rahaq2_2643: putative membrane-associated, metal-dependent hydrolase [K03760; EC 2.7.8.43]
* Rahaq2_2783: ABC-type oligopeptide transport system, periplasmic component [K19226]
* Rahaq2_2784: ABC-type antimicrobial peptide transport system, permease component [K19227]
* Rahaq2_2785: ABC-type antimicrobial peptide transport system, permease component [K19228]
* Rahaq2_2786: oligopeptide/dipeptide ABC transporter, ATP-binding protein [K19229]
* Rahaq2_2787: ABC-type antimicrobial peptide transport system, ATPase component [K19230]
* Rahaq2_0951: putative lipoprotein NlpE involved in copper resistance [K06079]
* Rahaq2_4447: signal transduction histidine kinase [K07640; EC 2.7.13.3]
* Rahaq2_4446: response regulator with CheY-like receiver domain and winged-helix DNA-binding domain [K07662]
* Rahaq2_0452: N-acetylmuramoyl-L-alanine amidase [K01448; EC 3.5.1.28]
* Rahaq2_0899: N-acetylmuramoyl-L-alanine amidase [K01448; EC 3.5.1.28]
* Rahaq2_1161: N-acetylmuramoyl-L-alanine amidase [K01448; EC 3.5.1.28]
* Rahaq2_2112: hypothetical protein [K19236]
* Rahaq2_2824: hypothetical protein [K19236]
* Rahaq2_3729: periplasmic serine protease, Do/DeqQ family [K04771; EC 3.4.21.107]
* Rahaq2_0056: putative dithiol-disulfide isomerase involved in polyketide biosynthesis [K03673; EC 1.8.4.15]
* Rahaq2_4511: protein-disulfide isomerase [K03673; EC 1.8.4.15]
* Rahaq2_0298: peptidyl-prolyl cis-trans isomerase (rotamase) - cyclophilin family [K03767; EC 5.2.1.8]
* Rahaq2_0858: RND family efflux transporter, MFP subunit [K03585]
* Rahaq2_2995: RND family efflux transporter, MFP subunit [K03585]
* Rahaq2_3397: RND family efflux transporter, MFP subunit [K03585]
* Rahaq2_0857: hydrophobe/amphiphile efflux-1 (HAE1) family transporter [K18138]
* Rahaq2_2994: hydrophobe/amphiphile efflux-1 (HAE1) family transporter [K18138]
* Rahaq2_3398: hydrophobe/amphiphile efflux-1 (HAE1) family transporter [K18138]
* Rahaq2_0651: type I secretion outer membrane protein, TolC family [K12340]
* Rahaq2_0938: acyl-(acyl-carrier-protein)--UDP-N-acetylglucosamine O-acyltransferase [K00677; EC 2.3.1.129]
* Rahaq2_2642: acyl-(acyl carrier protein)--UDP-N-acetylglucosamine O-acyltransferase [K00677; EC 2.3.1.129]

Name of this pathway: Cationic antimicrobial peptide (CAMP) resistance - Rahnella aquatilis CIP 78.65 = ATCC 33071
KEGG pathway raq01503
Class: Human Diseases > Drug resistance: antimicrobial
